Pathway: RNA degradation - Thermoanaerobacter mathranii
KEGG pathway tmt03018
Organism: Thermoanaerobacter mathranii (Prokaryotes > Bacteria > Clostridia > Thermoanaerobacter)
The steps and any description are KEGG's general ones. This genome's genes are matched to them by orthology.
Class: Genetic Information Processing > Folding, sorting and degradation

The correct processing, quality control and turnover of cellular RNA molecules are critical to many aspects in the expression of genetic information. In eukaryotes, two major pathways of mRNA decay exist and both pathways are initiated by poly(A) shortening of the mRNA. In the 5' to 3' pathway, this is followed by decapping which then permits the 5' to 3' exonucleolytic degradation of transcripts. In the 3' to 5' pathway, the exosome, a large multisubunit complex, plays a key role. The exosome exists in archaeal cells, too. In bacteria, endoribonuclease E, a key enzyme involved in RNA decay and processing, organizes a protein complex called degradosome. RNase E or R interacts with the phosphate-dependent exoribonuclease polynucleotide phosphorylase, DEAD-box helicases, and additional factors in the RNA-degrading complex.

Genes
* Tmath_1558: enolase [K01689; EC 4.2.1.11]
* Tmath_1232: polyribonucleotide nucleotidyltransferase [K00962; EC 2.7.7.8]
* Tmath_0974: ribonuclease R [K12573; EC 3.1.13.1]
* Tmath_0178: transcription termination factor Rho [K03628]
* Tmath_1218: metal dependent phosphohydrolase [K18682; EC 3.1.-.-]
* Tmath_1101: RNA-metabolising metallo-beta-lactamase [K12574; EC 3.1.-.-]
* Tmath_1620: 6-phosphofructokinase [K00850; EC 2.7.1.11]
* Tmath_0936: chaperone protein DnaK [K04043]
* Tmath_0625: chaperonin GroEL [K04077; EC 5.6.1.7]
* Tmath_1207: RNA chaperone Hfq [K03666]
